Pathway: Nicotinate and nicotinamide metabolism - Microbacterium neungamense
KEGG pathway mnf00760
Organism: Microbacterium neungamense (Prokaryotes > Bacteria > Actinomycetota > Microbacterium)
Projected from a reference pathway through KEGG orthologs, so not all of it need apply to this organism.
Class: Metabolism > Metabolism of cofactors and vitamins

NAD biosynthesis, aspartate => quinolinate => NAD (module M00115, complete in this genome):
1) L-Aspartate => Iminoaspartate. L-Aspartate + Oxygen <=> Iminoaspartate + Hydrogen peroxide (R00481, EC 1.4.3.16). Catalysed by L-aspartate oxidase: nadB (JSY13_03435).
2) Iminoaspartate => Quinolinate. Quinolinate + 2 H2O + Orthophosphate <=> Iminoaspartate + Glycerone phosphate (R04292, EC 2.5.1.72). Catalysed by quinolinate synthase: nadA (JSY13_03440).
3) Quinolinate => Nicotinate D-ribonucleotide. Nicotinate D-ribonucleotide + Diphosphate + CO2 <=> Quinolinate + 5-Phospho-alpha-D-ribose 1-diphosphate (R03348, EC 2.4.2.19). Catalysed by nicotinate-nucleotide pyrophosphorylase (carboxylating): JSY13_03430.
4) Nicotinate D-ribonucleotide <=> Deamino-NAD+. ATP + Nicotinate D-ribonucleotide <=> Diphosphate + Deamino-NAD+ (R03005, EC 2.7.7.18). Catalysed by nicotinate-nucleotide adenylyltransferase: JSY13_07390.
5) Deamino-NAD+ => NAD+. ATP + Deamino-NAD+ + Ammonia <=> AMP + Diphosphate + NAD+ (R00189, EC 6.3.1.5). Catalysed by NAD+ synthase: nadE (JSY13_01715).

Further reactions:
- Maleic acid <=> Fumarate (R01087, EC 5.2.1.1). Catalysed by maleate isomerase: JSY13_11820.
- Succinate semialdehyde => Succinate. Succinate semialdehyde + NAD+ + H2O <=> Succinate + NADH + H+ (R00713, EC 1.2.1.16). Catalysed by succinate-semialdehyde dehydrogenase / glutarate-semialdehyde dehydrogenase: JSY13_10175, JSY13_10180.
- Succinate semialdehyde => Succinate. Succinate semialdehyde + NADP+ + H2O <=> Succinate + NADPH + H+ (R00714, EC 1.2.1.16, 1.2.1.79). Catalysed by succinate-semialdehyde dehydrogenase / glutarate-semialdehyde dehydrogenase: JSY13_10175, JSY13_10180.
- Nicotinate D-ribonucleotide <=> Nicotinate. Nicotinate D-ribonucleotide + Diphosphate + ADP + Orthophosphate <=> Nicotinate + 5-Phospho-alpha-D-ribose 1-diphosphate + ATP + H2O + H+ (R01724, EC 6.3.4.21). Catalysed by nicotinate phosphoribosyltransferase: JSY13_08620.
- Nicotinate D-ribonucleotide => Nicotinate D-ribonucleoside. Nicotinate D-ribonucleotide + H2O <=> Nicotinate D-ribonucleoside + Orthophosphate (R03346, EC 3.1.3.5). Catalysed by 5'-nucleotidase: JSY13_11660; 5'/3'-nucleotidase: JSY13_04785.
- Nicotinate D-ribonucleoside <=> Nicotinate. Nicotinate D-ribonucleoside + Orthophosphate <=> Nicotinate + alpha-D-Ribose 1-phosphate + H+ (R02295, EC 2.4.2.1). Catalysed by purine-nucleoside phosphorylase: JSY13_08695.
- Deamino-NAD+ => Nicotinate D-ribonucleotide. Deamino-NAD+ + H2O <=> AMP + Nicotinate D-ribonucleotide (R03004, EC 3.6.1.22). Catalysed by NAD+ diphosphatase: nudC (JSY13_03730).
- Nicotinamide => Nicotinate. Nicotinamide + H2O <=> Nicotinate + Ammonia (R01268, EC 3.5.1.19). Catalysed by nicotinamidase/pyrazinamidase: JSY13_09795.
- NAD+ => Nicotinamide D-ribonucleotide. NAD+ + H2O <=> AMP + Nicotinamide D-ribonucleotide (R00103, EC 3.6.1.22). Catalysed by NAD+ diphosphatase: nudC.
- Nicotinamide D-ribonucleotide <=> NAD+. ATP + Nicotinamide D-ribonucleotide <=> Diphosphate + NAD+ (R00137, EC 2.7.7.18). Catalysed by nicotinate-nucleotide adenylyltransferase: JSY13_07390.
- NAD+ => NADP+. ATP + NAD+ <=> ADP + NADP+ (R00104, EC 2.7.1.23). Catalysed by NAD+ kinase: JSY13_08290.
- NAD+ <=> NADP+. NADPH + NAD+ + H+ <=> NADP+ + NADH + H+ (R13176, EC 7.1.1.1). Catalysed by proton-translocating NAD(P)+ transhydrogenase subunit alpha: JSY13_11155; proton-translocating NAD(P)+ transhydrogenase subunit beta: pntB (JSY13_11150).
- Nicotinamide D-ribonucleotide => Nicotinate D-ribonucleotide. Nicotinamide D-ribonucleotide + H2O <=> Nicotinate D-ribonucleotide + Ammonia (R02322, EC 3.5.1.42). Catalysed by nicotinamide-nucleotide amidase: JSY13_00855, JSY13_04935.
- Nicotinamide D-ribonucleotide => Nicotinamide-beta-riboside. Nicotinamide D-ribonucleotide + H2O <=> Nicotinamide-beta-riboside + Orthophosphate (R02323, EC 3.1.3.5). Catalysed by 5'-nucleotidase: JSY13_11660; 5'/3'-nucleotidase: JSY13_04785.
- Nicotinamide-beta-riboside <=> Nicotinamide. Nicotinamide-beta-riboside + Orthophosphate <=> Nicotinamide + alpha-D-Ribose 1-phosphate (R02294, EC 2.4.2.1). Catalysed by purine-nucleoside phosphorylase: JSY13_08695.

Modules complete in this genome:
- NAD biosynthesis, aspartate => quinolinate => NAD (M00115)
